Organism: Helianthus annuus
Source: MapMan bin assignment (PLAZA 5.0)

Acetolactate synthase complex (5):
HanXRQChr02g0034691, HanXRQChr07g0194661, HanXRQChr08g0217971, HanXRQChr09g0269591, HanXRQChr09g0273191

Reductoisomerase (4):
HanXRQChr08g0218111, HanXRQChr16g0526211, HanXRQChr06g0171391, HanXRQChr17g0541211

Dehydratase (3):
HanXRQChr02g0059571 HanXRQChr14g0435331 HanXRQChr14g0435341

Valine/leucine/isoleucine aminotransferase (5):
HanXRQChr08g0226391, HanXRQChr07g0190981, HanXRQChr08g0226411, HanXRQChr13g0390511, HanXRQChr13g0390911

Leucine (9):
HanXRQChr14g0454131, HanXRQChr06g0181061, HanXRQChr14g0434771, HanXRQChr03g0088791, HanXRQChr14g0434761, HanXRQChr16g0510241, HanXRQChr13g0417841, HanXRQChr14g0426981, HanXRQChr01g0023041

MapMan bin: Amino acid metabolism > biosynthesis > pyruvate family > pyruvate-derived amino acids
Identifier: 4.1.3.2
Parent bin: Amino acid metabolism > biosynthesis > pyruvate family
Child terms with annotated genes: Amino acid metabolism > biosynthesis > pyruvate family > pyruvate-derived amino acids > acetolactate synthase complex (5); Amino acid metabolism > biosynthesis > pyruvate family > pyruvate-derived amino acids > ketol-acid reductoisomerase (4); Amino acid metabolism > biosynthesis > pyruvate family > pyruvate-derived amino acids > dihydroxy-acid dehydratase (3); Amino acid metabolism > biosynthesis > pyruvate family > pyruvate-derived amino acids > valine/leucine/isoleucine aminotransferase (5); Amino acid metabolism > biosynthesis > pyruvate family > pyruvate-derived amino acids > leucine (9)
